L-valine biosynthesis in Gardnerella vaginalis

Class: Amino-acid biosynthesis. Proteins placed by automatic annotation (unreviewed entries).

Sub-pathway: L-valine from pyruvate
Step 4 of 4: branched-chain-amino-acid transaminase (EC 2.6.1.42). Genes: AXE76_01990 (A0A3E1IPU4)
  L-isoleucine + 2-oxoglutarate = (S)-3-methyl-2-oxopentanoate + L-glutamate [RHEA:24801]
  L-leucine + 2-oxoglutarate = 4-methyl-2-oxopentanoate + L-glutamate [RHEA:18321]
  L-valine + 2-oxoglutarate = 3-methyl-2-oxobutanoate + L-glutamate [RHEA:24813]
